# Protein biosynthesis > translation termination > ribosome recycling factor (RLI/ABCE)

Organism: Cyanidioschyzon merolae
Source: MapMan bin assignment (Mercator4 X4, Ensembl Plants 39)

Genes assigned to this bin (1):
- CYME_CMI058C (ATP-binding cassette, sub-family E, member 1)

Identifier: 17.5.3
Parent bin: Protein biosynthesis > translation termination
